Protein homeostasis > ubiquitin-proteasome system > ubiquitin-fold protein conjugation > Cullin-based ubiquitylation complexes > SKP1-CUL1-FBX (SCF) E3 ubiquitin ligase complexes
Solanum lycopersicum, MapMan bin assignment (PLAZA 5.0)

Identifier: 19.2.2.8.1
Parent bin: Protein homeostasis > ubiquitin-proteasome system > ubiquitin-fold protein conjugation > Cullin-based ubiquitylation complexes
Child terms with annotated genes: Protein homeostasis > ubiquitin-proteasome system > ubiquitin-fold protein conjugation > Cullin-based ubiquitylation complexes > SKP1-CUL1-FBX (SCF) E3 ubiquitin ligase complexes > scaffold component CUL1/CUL2 (7); Protein homeostasis > ubiquitin-proteasome system > ubiquitin-fold protein conjugation > Cullin-based ubiquitylation complexes > SKP1-CUL1-FBX (SCF) E3 ubiquitin ligase complexes > target protein binding component SKP1/ASK1 (17); Protein homeostasis > ubiquitin-proteasome system > ubiquitin-fold protein conjugation > Cullin-based ubiquitylation complexes > SKP1-CUL1-FBX (SCF) E3 ubiquitin ligase complexes > UBQ-E2-recruiting component RBX1 (2); Protein homeostasis > ubiquitin-proteasome system > ubiquitin-fold protein conjugation > Cullin-based ubiquitylation complexes > SKP1-CUL1-FBX (SCF) E3 ubiquitin ligase complexes > F-BOX substrate adaptor activities (71); Protein homeostasis > ubiquitin-proteasome system > ubiquitin-fold protein conjugation > Cullin-based ubiquitylation complexes > SKP1-CUL1-FBX (SCF) E3 ubiquitin ligase complexes > adaptor protein exchange factor (CAND1) (1)

Protein homeostasis > ubiquitin-proteasome system > ubiquitin-fold protein conjugation > Cullin-based ubiquitylation complexes > SKP1-CUL1-FBX (SCF) E3 ubiquitin ligase complexes > scaffold component CUL1/CUL2 (7):
- Solyc01g067210.4
- Solyc01g067140.2
- LOC101249757 (cullin-1)
- LOC101248129 (cullin-1-like)
- LOC101247231 (cullin-1-like)
- LOC101255534 (cullin-1)
- Solyc06g008710.3

Protein homeostasis > ubiquitin-proteasome system > ubiquitin-fold protein conjugation > Cullin-based ubiquitylation complexes > SKP1-CUL1-FBX (SCF) E3 ubiquitin ligase complexes > target protein binding component SKP1/ASK1 (17):
LOC101243954, LOC101244826, LOC101246287, LOC101246572, LOC101251188, LOC101256150, LOC101256470, LOC101257146, LOC101263913, LOC101268040, SKP1, Solyc03g093190.1, Solyc06g009870.1, Solyc10g055570.3, Solyc10g055590.1, SSK2, SSK3

Protein homeostasis > ubiquitin-proteasome system > ubiquitin-fold protein conjugation > Cullin-based ubiquitylation complexes > SKP1-CUL1-FBX (SCF) E3 ubiquitin ligase complexes > UBQ-E2-recruiting component RBX1 (2):
LOC101249890, Solyc06g062940.4

Protein homeostasis > ubiquitin-proteasome system > ubiquitin-fold protein conjugation > Cullin-based ubiquitylation complexes > SKP1-CUL1-FBX (SCF) E3 ubiquitin ligase complexes > F-BOX substrate adaptor activities (71):
DOT HWS LOC101243752 LOC101243848 LOC101244418 LOC101245543 LOC101245757 LOC101246998 LOC101247439 LOC101247692 LOC101247773 LOC101248725 LOC101249133 LOC101249912 LOC101250166 LOC101250923 LOC101251195 LOC101253141 LOC101253522 LOC101253817 LOC101254991 LOC101255878 LOC101256035 LOC101257383 LOC101257413
LOC101258296 LOC101260307 LOC101260766 LOC101260891 LOC101260981 LOC101261186 LOC101262341 LOC101262881 LOC101262987 LOC101264155 LOC101264292 LOC101264509 LOC101264760 LOC101264813 LOC101264858 LOC101265788 LOC101266763 LOC101267089 LOC101267173 LOC101267378 LOC101267447 LOC101267814 LOC101268742 LOC104648487 LOC138348200
LOC543829 LOC778198 Solyc01g008660.4 Solyc01g056280.3 Solyc01g067010.3 Solyc01g099970.4 Solyc01g104230.4 Solyc02g070480.4 Solyc02g087270.2 Solyc04g064440.1 Solyc06g063300.4 Solyc08g048430.4 Solyc09g005480.3 Solyc09g005770.1 Solyc09g072910.3 Solyc10g008450.2 Solyc10g075010.2 Solyc11g009050.3 Solyc12g098170.1 Solyc12g099170.3 Solyc12g099550.1

Protein homeostasis > ubiquitin-proteasome system > ubiquitin-fold protein conjugation > Cullin-based ubiquitylation complexes > SKP1-CUL1-FBX (SCF) E3 ubiquitin ligase complexes > adaptor protein exchange factor (CAND1) (1):
CAND1
